One subsystem of EMBL GEMs Clostridium frigidicarnis DSM 12271, a genome-scale metabolic model of Clostridium frigidicarnis DSM 12271: 7 reactions and 8 genes.
The model file names no subsystems; reactions are grouped by the subsystem or pathway that their identifiers have in BiGG, VMH, KEGG or MetaCyc, so a group may be only a fragment of its pathway.

reaction | equation | compartment | EC | gene rule | PMID
Alanyl aminopeptidase (cys-gly) | Cys-Gly + H2O => L-Cysteine + Glycine | cytosol | 3.4.13.18 | WP_090038401.1 or WP_090040439.1 or WP_090041147.1 | -
Cysteine Desulfhydrase | L-Cysteine + H2O => Hydrogen sulfide + Ammonium + Pyruvate | cytosol | 4.4.1.8 | WP_090041036.1 | -
Cysteine synthase | O-Acetyl-L-serine + Hydrogen sulfide => Acetate + L-Cysteine + H+ | cytosol | 2.5.1.65 | WP_090042661.1 | -
Cysteine desulfurase | L-Cysteine => L-Alanine + Sulfur | cytosol | - | WP_090038401.1 | -
Sulfate adenyltransferase | ATP + GTP + H2O + Sulfate => Adenosine 5'-phosphosulfate + GDP + Phosphate + Diphosphate | cytosol | 2.7.7.4 | WP_090041284.1 | -
Serine O-acetyltransferase | Acetyl-CoA + L-Serine <=> O-Acetyl-L-serine + CoA | cytosol | 2.3.1.30 | WP_090042667.1 | -
O-acetyl-L-serine sulfhydrylase | O-Acetyl-L-serine + Thiosulfate => Acetate + S-Sulfo-L-cysteine | cytosol | 2.5.1.47 | WP_090038035.1 | -

Genes: WP_090038401.1, WP_090040439.1, WP_090041147.1, WP_090041036.1, WP_090042661.1, WP_090041284.1, WP_090042667.1, WP_090038035.1

Subsystem: Cysteine Metabolism